(R)-mevalonate degradation in Lutibacter maritimus

Class: Metabolic intermediate metabolism. Proteins placed by automatic annotation (unreviewed entries).

Sub-pathway: (S)-3-hydroxy-3-methylglutaryl-CoA from (R)-mevalonate
Step 1 of 1: hydroxymethylglutaryl-CoA reductase (EC 1.1.1.88). Genes: SAMN04488006_2104 (A0A1I6R2I4)
  (R)-mevalonate + 2 NAD(+) + CoA = (3S)-3-hydroxy-3-methylglutaryl-CoA + 2 NADH + 2 H(+) [RHEA:14833]
